One subsystem of Gut microbiome atlas model msp_1120, a genome-scale metabolic model of unclassified Roseburia (metagenomic species pangenome msp_1120): 6 reactions.
The model file names no subsystems; reactions are grouped by the subsystem or pathway that their identifiers have in BiGG, VMH, KEGG or MetaCyc, so a group may be only a fragment of its pathway.

reaction | equation | compartment | EC | gene rule | PMID
5-methyltetrahydrofolate:NADP+ oxidoreductase | NADPH + H+ + 5-10-Methylenetetrahydrofolate → NADP + 5-Methyltetrahydrofolate | cytosol | 1.5.1.20, 1.7.99.5 | - | -
rxn03005 | H2O + 5-10-Methenyltetrahydrofolate + GAR → 2 H+ + Tetrahydrofolate + N-Formyl-GAR | cytosol | 2.1.2.2 | - | -
Formate:tetrahydrofolate ligase (ADP-forming) | ATP + Formate + Tetrahydrofolate → ADP + Phosphate + 10-Formyltetrahydrofolate | cytosol | 3.5.4.9, 6.3.4.3 | - | -
10-Formyltetrahydrofolate:L-methionyl-tRNA N-formyltransferase | 10-Formyltetrahydrofolate + L-Methionyl-tRNA → H+ + Tetrahydrofolate + N-Formylmethionyl-tRNA | cytosol | 2.1.2.9 | - | -
5,6,7,8-Tetrahydrofolate:NAD+ oxidoreductase | 2 NAD + Tetrahydrofolate ⇌ 2 NADH + 2 H+ + Folate | cytosol | 1.5.1.3 | - | -
5-methyltetrahydrofolate:NAD+ oxidoreductase | NADH + H+ + 5-10-Methylenetetrahydrofolate → NAD + 5-Methyltetrahydrofolate | cytosol | 1.5.1.20 | - | -

Subsystem: One carbon pool by folate